Organism: Sphingomonas melonis. Proteins placed by automatic annotation (unreviewed entries).

Sub-pathway: UDP from UMP (UMPK route)
Step 1 of 1: UMP kinase (EC 2.7.4.22). Genes: pyrH (HD841_002034, A0A7Y9FN18)
  UMP + ATP = UDP + ADP [RHEA:24400]

Sub-pathway: CTP from UDP
Step 2 of 2: CTP synthase (glutamine hydrolyzing) (EC 6.3.4.2). Genes: pyrG (HD841_002060, A0A7Y9FMZ6)
  UTP + L-glutamine + ATP + H2O = CTP + L-glutamate + ADP + phosphate + 2 H(+) [RHEA:26426]
  L-glutamine + H2O = L-glutamate + NH4(+) [RHEA:15889]
  UTP + NH4(+) + ATP = CTP + ADP + phosphate + 2 H(+) [RHEA:16597]

Pathway: CTP biosynthesis via de novo pathway (pyrimidine metabolism) in Sphingomonas melonis.
